Gut microbiome atlas model msp_0310: Lipoic acid metabolism
Organism: Barnesiella sp. An22 (metagenomic species pangenome msp_0310)
3 reactions.
The model file names no subsystems; reactions are grouped by the subsystem or pathway that their identifiers have in BiGG, VMH, KEGG or MetaCyc, so a group may be only a fragment of its pathway.

1. ATP:lipoate adenylyltransferase (rxn07584), EC 2.7.7.63
   ATP + H+ + Lipoate <=> PPi + Lipoyl-AMP  (cytosol)

2. rxn07585, EC 2.7.7.63
   Lipoyl-AMP + Apoprotein => AMP + H+ + Protein N6-(lipoyl)lysine  (cytosol)

3. protein N6-(octanoyl)lysine:sulfur sulfurtransferase (rxn14033), EC 2.8.1.8
   2 S-Adenosyl-L-methionine + 2 S + Protein N6-(octanoyl)lysine => 2 L-Methionine + 2 5'-Deoxyadenosine + Protein N6-(lipoyl)lysine  (cytosol)